Pathway: Purine metabolism - Mycobacterium branderi
KEGG pathway mbrd00230
Organism: Mycobacterium branderi (Prokaryotes > Bacteria > Actinomycetota > Mycobacterium)
Projected from a reference pathway through KEGG orthologs, so not all of it need apply to this organism.
Class: Metabolism > Nucleotide metabolism

[De novo purine biosynthesis, PRPP + glutamine => IMP (module M00048, complete in this genome)]
1) 5-Phospho-alpha-D-ribose 1-diphosphate + L-Glutamine => 5-Phosphoribosylamine. 5-Phosphoribosylamine + Diphosphate + L-Glutamate <=> L-Glutamine + 5-Phospho-alpha-D-ribose 1-diphosphate + H2O (R01072, EC 2.4.2.14). Catalysed by amidophosphoribosyltransferase: purF (MBRA_22080).
2) 5-Phosphoribosylamine => 5'-Phosphoribosylglycinamide. ATP + 5-Phosphoribosylamine + Glycine <=> ADP + Orthophosphate + 5'-Phosphoribosylglycinamide (R04144, EC 6.3.4.13). Catalysed by phosphoribosylamine---glycine ligase: purD (MBRA_21700).
3) 5'-Phosphoribosylglycinamide => 5'-Phosphoribosyl-N-formylglycinamide. 10-Formyltetrahydrofolate + 5'-Phosphoribosylglycinamide <=> Tetrahydrofolate + 5'-Phosphoribosyl-N-formylglycinamide (R04325, EC 2.1.2.2). Catalysed by phosphoribosylglycinamide formyltransferase 1: purN (MBRA_25570). Alternatively: Formate + ATP + 5'-Phosphoribosylglycinamide <=> ADP + Orthophosphate + 5'-Phosphoribosyl-N-formylglycinamide (R06974, EC 6.3.1.21). Catalysed by phosphoribosylglycinamide formyltransferase 2: purT (MBRA_11010).
4) 5'-Phosphoribosyl-N-formylglycinamide => 2-(Formamido)-N1-(5'-phosphoribosyl)acetamidine. ATP + 5'-Phosphoribosyl-N-formylglycinamide + L-Glutamine + H2O <=> ADP + Orthophosphate + 2-(Formamido)-N1-(5'-phosphoribosyl)acetamidine + L-Glutamate (R04463, EC 6.3.5.3). Catalysed by phosphoribosylformylglycinamidine synthase subunit PurS: purS (MBRA_21930); phosphoribosylformylglycinamidine synthase subunit PurQ / glutaminase: purQ (MBRA_21940); phosphoribosylformylglycinamidine synthase subunit PurL: purL (MBRA_22040).
5) 2-(Formamido)-N1-(5'-phosphoribosyl)acetamidine => Aminoimidazole ribotide. ATP + 2-(Formamido)-N1-(5'-phosphoribosyl)acetamidine <=> ADP + Orthophosphate + Aminoimidazole ribotide (R04208, EC 6.3.3.1). Catalysed by phosphoribosylformylglycinamidine cyclo-ligase: purM (MBRA_22090).
6) Aminoimidazole ribotide => 5-Carboxyamino-1-(5-phospho-D-ribosyl)imidazole. ATP + Aminoimidazole ribotide + HCO3- <=> ADP + Orthophosphate + 5-Carboxyamino-1-(5-phospho-D-ribosyl)imidazole (R07404, EC 6.3.4.18). Catalysed by 5-(carboxyamino)imidazole ribonucleotide synthase: purK (MBRA_03860).
7) 5-Carboxyamino-1-(5-phospho-D-ribosyl)imidazole <=> 1-(5-Phospho-D-ribosyl)-5-amino-4-imidazolecarboxylate (R07405, EC 5.4.99.18). Catalysed by 5-(carboxyamino)imidazole ribonucleotide mutase: purE (MBRA_03850).
8) 1-(5-Phospho-D-ribosyl)-5-amino-4-imidazolecarboxylate <=> 1-(5'-Phosphoribosyl)-5-amino-4-(N-succinocarboxamide)-imidazole. ATP + 1-(5-Phospho-D-ribosyl)-5-amino-4-imidazolecarboxylate + L-Aspartate <=> ADP + Orthophosphate + 1-(5'-Phosphoribosyl)-5-amino-4-(N-succinocarboxamide)-imidazole (R04591, EC 6.3.2.6). Catalysed by phosphoribosylaminoimidazole-succinocarboxamide synthase: purC (MBRA_21830).
9) 1-(5'-Phosphoribosyl)-5-amino-4-(N-succinocarboxamide)-imidazole <=> 1-(5'-Phosphoribosyl)-5-amino-4-imidazolecarboxamide. 1-(5'-Phosphoribosyl)-5-amino-4-(N-succinocarboxamide)-imidazole <=> Fumarate + 1-(5'-Phosphoribosyl)-5-amino-4-imidazolecarboxamide (R04559, EC 4.3.2.2). Catalysed by adenylosuccinate lyase: purB (MBRA_21790).
10) 1-(5'-Phosphoribosyl)-5-amino-4-imidazolecarboxamide => 1-(5'-Phosphoribosyl)-5-formamido-4-imidazolecarboxamide. 10-Formyltetrahydrofolate + 1-(5'-Phosphoribosyl)-5-amino-4-imidazolecarboxamide <=> Tetrahydrofolate + 1-(5'-Phosphoribosyl)-5-formamido-4-imidazolecarboxamide (R04560, EC 2.1.2.3). Catalysed by phosphoribosylaminoimidazolecarboxamide formyltransferase / IMP cyclohydrolase: purH (MBRA_25580).
11) 1-(5'-Phosphoribosyl)-5-formamido-4-imidazolecarboxamide <=> IMP. IMP + H2O <=> 1-(5'-Phosphoribosyl)-5-formamido-4-imidazolecarboxamide (R01127, EC 3.5.4.10). Catalysed by phosphoribosylaminoimidazolecarboxamide formyltransferase / IMP cyclohydrolase: purH.

[Guanine ribonucleotide biosynthesis, IMP => GDP,GTP (module M00050, complete in this genome)]
1) IMP => Xanthosine 5'-phosphate. IMP + NAD+ + H2O <=> Xanthosine 5'-phosphate + NADH + H+ (R01130, EC 1.1.1.205). Catalysed by IMP dehydrogenase: MBRA_05000, guaB (MBRA_05010).
2) Xanthosine 5'-phosphate => GMP. ATP + Xanthosine 5'-phosphate + Ammonia <=> AMP + Diphosphate + GMP (R01230, EC 6.3.5.2). Catalysed by GMP synthase (glutamine-hydrolysing): guaA (MBRA_04930). Alternatively: ATP + Xanthosine 5'-phosphate + L-Glutamine + H2O <=> AMP + Diphosphate + GMP + L-Glutamate (R01231, EC 6.3.5.2). Catalysed by GMP synthase (glutamine-hydrolysing): guaA.
3) GMP <=> GDP. ATP + GMP <=> ADP + GDP (R00332, EC 2.7.4.8). Catalysed by guanylate kinase: gmk (MBRA_43210).
4) GDP <=> GTP. ATP + GDP <=> ADP + GTP (R00330, EC 2.7.4.6). Catalysed by nucleoside-diphosphate kinase: ndkA (MBRA_33610).

[Adenine ribonucleotide biosynthesis, IMP => ADP,ATP (module M00049, complete in this genome)]
1) IMP => N6-(1,2-Dicarboxyethyl)-AMP. GTP + IMP + L-Aspartate <=> GDP + Orthophosphate + N6-(1,2-Dicarboxyethyl)-AMP (R01135, EC 6.3.4.4). Catalysed by adenylosuccinate synthase: purA (MBRA_11030).
2) N6-(1,2-Dicarboxyethyl)-AMP => AMP. N6-(1,2-Dicarboxyethyl)-AMP <=> Fumarate + AMP (R01083, EC 4.3.2.2). Catalysed by adenylosuccinate lyase: purB.
3) AMP <=> ADP. ATP + AMP <=> 2 ADP (R00127, EC 2.7.4.3). Catalysed by adenylate kinase: adk (MBRA_05960).
4) ADP <=> ATP. ATP + NDP <=> ADP + Nucleoside triphosphate (R00331, EC 2.7.4.6). Catalysed by nucleoside-diphosphate kinase: ndkA.

[Deoxyribonucleotide biosynthesis, ADP/GDP/CDP/UDP => dATP/dGTP/dCTP/dUTP (module M00053, complete in this genome)]
1) ADP => dADP. dADP + Thioredoxin disulfide + H2O <=> Thioredoxin + ADP (R02017, EC 1.17.4.1). Catalysed by ribonucleoside-diphosphate reductase alpha chain: nrdE (MBRA_49160), nrdZ (MBRA_29560); ribonucleoside-diphosphate reductase beta chain: nrdF2 (MBRA_49130), MBRA_12760.
2) dADP <=> dATP. ATP + dADP <=> ADP + dATP (R01137, EC 2.7.4.6). Catalysed by nucleoside-diphosphate kinase: ndkA.
3) New starting compound: GDP => dGDP. dGDP + Thioredoxin disulfide + H2O <=> GDP + Thioredoxin (R02019, EC 1.17.4.1). Catalysed by ribonucleoside-diphosphate reductase alpha chain: nrdE, nrdZ; ribonucleoside-diphosphate reductase beta chain: nrdF2, MBRA_12760.
4) dGDP <=> dGTP. ATP + dGDP <=> ADP + dGTP (R01857, EC 2.7.4.6). Catalysed by nucleoside-diphosphate kinase: ndkA.
5) New starting compound: CDP => dCDP. dCDP + Thioredoxin disulfide + H2O <=> Thioredoxin + CDP (R02024, EC 1.17.4.1). Catalysed by ribonucleoside-diphosphate reductase alpha chain: nrdE, nrdZ; ribonucleoside-diphosphate reductase beta chain: nrdF2, MBRA_12760.
6) dCDP => dCTP. ATP + dCDP <=> ADP + dCTP (R02326, EC 2.7.4.6). Catalysed by nucleoside-diphosphate kinase: ndkA.
7) New starting compound: UDP => dUDP. dUDP + Thioredoxin disulfide + H2O <=> Thioredoxin + UDP (R02018, EC 1.17.4.1). Catalysed by ribonucleoside-diphosphate reductase alpha chain: nrdE, nrdZ; ribonucleoside-diphosphate reductase beta chain: nrdF2, MBRA_12760.
8) dUDP => dUTP. ATP + dUDP <=> ADP + dUTP (R02331, EC 2.7.4.6). Catalysed by nucleoside-diphosphate kinase: ndkA.

[Further reactions]
  Adenosine => Inosine. Adenosine + H2O <=> Inosine + Ammonia (R01560, EC 3.5.4.4). Catalysed by adenosine deaminase: add (MBRA_04340); purine-nucleoside/S-methyl-5'-thioadenosine phosphorylase / adenosine deaminase: MBRA_36670.
  Inosine <=> Hypoxanthine. Inosine + Orthophosphate <=> Hypoxanthine + alpha-D-Ribose 1-phosphate (R01863, EC 2.4.2.1). Catalysed by purine-nucleoside phosphorylase: punA (MBRA_04260); purine-nucleoside/S-methyl-5'-thioadenosine phosphorylase / adenosine deaminase: MBRA_36670.
  Guanosine <=> Guanine. Guanosine + Orthophosphate <=> Guanine + alpha-D-Ribose 1-phosphate (R02147, EC 2.4.2.1). Catalysed by purine-nucleoside phosphorylase: punA; purine-nucleoside/S-methyl-5'-thioadenosine phosphorylase / adenosine deaminase: MBRA_36670.
  D-Ribose 5-phosphate => 5-Phospho-alpha-D-ribose 1-diphosphate. ATP + D-Ribose 5-phosphate <=> AMP + 5-Phospho-alpha-D-ribose 1-diphosphate (R01049, EC 2.7.6.1). Catalysed by ribose-phosphate pyrophosphokinase: prs (MBRA_26430).
  1-(5'-Phosphoribosyl)-5-amino-4-imidazolecarboxamide <=> 5-Amino-4-imidazolecarboxyamide. 1-(5'-Phosphoribosyl)-5-amino-4-imidazolecarboxamide + Diphosphate <=> 5-Amino-4-imidazolecarboxyamide + 5-Phospho-alpha-D-ribose 1-diphosphate (R04378, EC 2.4.2.7). Catalysed by adenine phosphoribosyltransferase: apt (MBRA_43960).
  Hypoxanthine => IMP. IMP + Diphosphate <=> Hypoxanthine + 5-Phospho-alpha-D-ribose 1-diphosphate (R01132, EC 2.4.2.8). Catalysed by hypoxanthine phosphoribosyltransferase: hpt (MBRA_19170).
  Adenine <=> Deoxyadenosine. Deoxyadenosine + Orthophosphate <=> Adenine + 2-Deoxy-D-ribose 1-phosphate (R02557, EC 2.4.2.1). Catalysed by purine-nucleoside phosphorylase: punA.
  dAMP <=> dADP. ATP + dAMP <=> ADP + dADP (R01547, EC 2.7.4.3). Catalysed by adenylate kinase: adk.
  Deoxyadenosine => Deoxyinosine. Deoxyadenosine + H2O <=> Deoxyinosine + Ammonia (R02556, EC 3.5.4.4). Catalysed by adenosine deaminase: add.
  Deoxyinosine <=> Hypoxanthine. Deoxyinosine + Orthophosphate <=> Hypoxanthine + 2-Deoxy-D-ribose 1-phosphate (R02748, EC 2.4.2.1). Catalysed by purine-nucleoside phosphorylase: punA.
  AMP <=> Adenine. AMP + Diphosphate <=> Adenine + 5-Phospho-alpha-D-ribose 1-diphosphate (R00190, EC 2.4.2.7). Catalysed by adenine phosphoribosyltransferase: apt.
  Inosine => Hypoxanthine. Inosine + H2O <=> Hypoxanthine + D-Ribose (R01770, EC 3.2.2.1). Catalysed by purine nucleosidase: MBRA_04900.
  Adenosine <=> AMP. ATP + Adenosine <=> ADP + AMP (R00185, EC 2.7.1.20). Catalysed by adenosine kinase: adoK (MBRA_36190).
  Adenosine => Adenine. Adenosine + H2O <=> Adenine + D-Ribose (R01245, EC 3.2.2.1). Catalysed by purine nucleosidase: MBRA_04900.
  Adenosine <=> Adenine. Adenosine + Orthophosphate <=> Adenine + alpha-D-Ribose 1-phosphate (R01561, EC 2.4.2.1). Catalysed by purine-nucleoside phosphorylase: punA; purine-nucleoside/S-methyl-5'-thioadenosine phosphorylase / adenosine deaminase: MBRA_36670.
  Xanthine => Xanthosine 5'-phosphate. Xanthosine 5'-phosphate + Diphosphate <=> Xanthine + 5-Phospho-alpha-D-ribose 1-diphosphate (R02142, EC 2.4.2.8). Catalysed by hypoxanthine phosphoribosyltransferase: hpt.
  Xanthosine => Xanthine. Xanthosine + H2O <=> Xanthine + D-Ribose (R02143, EC 3.2.2.1). Catalysed by purine nucleosidase: MBRA_04900.
  Xanthosine <=> Xanthine. Xanthosine + Orthophosphate <=> Xanthine + alpha-D-Ribose 1-phosphate (R02297, EC 2.4.2.1). Catalysed by purine-nucleoside phosphorylase: punA.
  ADP => P1,P4-Bis(5'-adenosyl)tetraphosphate. ADP + ATP <=> Orthophosphate + P1,P4-Bis(5'-adenosyl)tetraphosphate (R00126, EC 2.7.7.53). Catalysed by ATP adenylyltransferase: MBRA_44210.
  ATP => AMP. ATP + H2O <=> AMP + Diphosphate (R00087, EC 3.6.1.9). Catalysed by nucleoside triphosphate diphosphatase: mazG (MBRA_26490).
  ATP => 3',5'-Cyclic AMP. ATP <=> 3',5'-Cyclic AMP + Diphosphate (R00089, EC 4.6.1.1). Catalysed by adenylate cyclase: MBRA_30510, MBRA_37320, cya (MBRA_41190), MBRA_05090, MBRA_18960, MBRA_24000, MBRA_25200.
  3',5'-Cyclic AMP => AMP. 3',5'-Cyclic AMP + H2O <=> AMP (R00191, EC 3.1.4.53). Catalysed by 3',5'-cyclic-AMP phosphodiesterase: cpdA (MBRA_37140).
  GMP => IMP. IMP + Ammonia + NADP+ <=> GMP + NADPH + H+ (R01134, EC 1.7.1.7). Catalysed by GMP reductase: MBRA_39430.
  Guanosine => Guanine. Guanosine + H2O <=> Guanine + D-Ribose (R01677, EC 3.2.2.1). Catalysed by purine nucleosidase: MBRA_04900.
  Guanine => GMP. GMP + Diphosphate <=> Guanine + 5-Phospho-alpha-D-ribose 1-diphosphate (R01229, EC 2.4.2.8). Catalysed by hypoxanthine phosphoribosyltransferase: hpt.
  dGTP => dGMP. dGTP + H2O <=> dGMP + Diphosphate (R01855, EC 3.6.1.-). Catalysed by XTP/dITP diphosphohydrolase: rdgB (MBRA_31240).
  dGMP <=> dGDP. ATP + dGMP <=> ADP + dGDP (R02090, EC 2.7.4.8). Catalysed by guanylate kinase: gmk.
  N6-Succino-2-amino-2'-deoxyadenylate => dZMP. N6-Succino-2-amino-2'-deoxyadenylate <=> dZMP + Fumarate (R12851, EC 4.3.2.2). Catalysed by adenylosuccinate lyase: purB.
  dZMP => dZDP. dZMP + ATP <=> dZDP + ADP (R12852, EC 2.7.4.8). Catalysed by guanylate kinase: gmk.
  dZDP => dZTP. dZDP + ATP <=> dZTP + ADP (R12853, EC 2.7.4.6). Catalysed by nucleoside-diphosphate kinase: ndkA.
  Deoxyguanosine <=> Guanine. Deoxyguanosine + Orthophosphate <=> Guanine + 2-Deoxy-D-ribose 1-phosphate (R01969, EC 2.4.2.1). Catalysed by purine-nucleoside phosphorylase: punA.
  dGTP => Deoxyguanosine. dGTP + H2O <=> Deoxyguanosine + Triphosphate (R01856, EC 3.1.5.1). Catalysed by dGTPase: dgt (MBRA_34770).
  GTP => GMP. GTP + H2O <=> GMP + Diphosphate (R00426, EC 3.6.1.9). Catalysed by nucleoside triphosphate diphosphatase: mazG.
  GTP => Guanosine 3'-diphosphate 5'-triphosphate. ATP + GTP <=> AMP + Guanosine 3'-diphosphate 5'-triphosphate (R00429, EC 2.7.6.5). Catalysed by GTP diphosphokinase / guanosine-3',5'-bis(diphosphate) 3'-diphosphatase: relA (MBRA_43950).
  Guanosine 3'-diphosphate 5'-triphosphate <=> Guanosine 3',5'-bis(diphosphate). Guanosine 3'-diphosphate 5'-triphosphate + H2O <=> Guanosine 3',5'-bis(diphosphate) + Orthophosphate (R03409, EC 3.6.1.11, 3.6.1.40). Catalysed by exopolyphosphatase / guanosine-5'-triphosphate,3'-diphosphate pyrophosphatase: MBRA_08670, MBRA_26610.
  Guanosine 3',5'-bis(diphosphate) <=> GDP. Guanosine 3',5'-bis(diphosphate) + H2O <=> GDP + Diphosphate (R00336, EC 3.1.7.2). Catalysed by GTP diphosphokinase / guanosine-3',5'-bis(diphosphate) 3'-diphosphatase: relA.
  GTP => 3',5'-Cyclic GMP. GTP <=> 3',5'-Cyclic GMP + Diphosphate (R00434, EC 4.6.1.1). Catalysed by adenylate cyclase: MBRA_30510, MBRA_37320, cya, MBRA_05090, MBRA_18960, MBRA_24000, MBRA_25200.
  IDP <=> ITP. ATP + IDP <=> ADP + ITP (R00722, EC 2.7.4.6). Catalysed by nucleoside-diphosphate kinase: ndkA.
  ITP => IMP. ITP + H2O <=> IMP + Diphosphate (R00720, EC 3.6.1.66). Catalysed by XTP/dITP diphosphohydrolase: rdgB; nucleoside triphosphate diphosphatase: mazG.
  alpha-D-Ribose 1-phosphate <=> D-Ribose 5-phosphate (R01057, EC 5.4.2.2). Catalysed by phosphoglucomutase: pgmA (MBRA_49440).
  XTP => Xanthosine 5'-phosphate. XTP + H2O <=> Xanthosine 5'-phosphate + Diphosphate (R02720, EC 3.6.1.66). Catalysed by XTP/dITP diphosphohydrolase: rdgB.
  dIDP <=> dITP. ATP + dIDP <=> ADP + dITP (R03530, EC 2.7.4.6). Catalysed by nucleoside-diphosphate kinase: ndkA.
  dITP => 2'-Deoxyinosine 5'-phosphate. dITP + H2O <=> 2'-Deoxyinosine 5'-phosphate + Diphosphate (R03531, EC 3.6.1.66). Catalysed by XTP/dITP diphosphohydrolase: rdgB.
  Sulfate => Adenylyl sulfate. ATP + Sulfate <=> Diphosphate + Adenylyl sulfate (R00529, EC 2.7.7.4). Catalysed by bifunctional enzyme CysN/CysC: cysNC (MBRA_30700); sulfate adenylyltransferase subunit 2: cysD (MBRA_30690).
  Adenylyl sulfate => 3'-Phosphoadenylyl sulfate. ATP + Adenylyl sulfate <=> ADP + 3'-Phosphoadenylyl sulfate (R00509, EC 2.7.1.25). Catalysed by bifunctional enzyme CysN/CysC: cysNC.
  Adenylyl sulfate => P1,P4-Bis(5'-adenosyl)tetraphosphate. Adenylyl sulfate + ATP <=> Sulfate + P1,P4-Bis(5'-adenosyl)tetraphosphate (R01618, EC 2.7.7.53). Catalysed by ATP adenylyltransferase: MBRA_44210.

[Modules complete in this genome]
  De novo purine biosynthesis, PRPP + glutamine => IMP (M00048)
  Adenine ribonucleotide biosynthesis, IMP => ADP,ATP (M00049)
  Guanine ribonucleotide biosynthesis, IMP => GDP,GTP (M00050)
  Deoxyribonucleotide biosynthesis, ADP/GDP/CDP/UDP => dATP/dGTP/dCTP/dUTP (M00053)
  PRPP biosynthesis, ribose-5P => PRPP (M00005)
